IMP biosynthesis via de novo pathway in Cicer arietinum

Class: Purine metabolism. Proteins placed by automatic annotation (unreviewed entries).

Sub-pathway: IMP from 5-formamido-1-(5-phospho-D-ribosyl)imidazole-4-carboxamide
Step 1 of 1: IMP cyclohydrolase (EC 3.5.4.10); phosphoribosylaminoimidazolecarboxamide formyltransferase (EC 2.1.2.3). Genes: LOC101494059 (A0A1S2Z7T1)
  IMP + H2O = 5-formamido-1-(5-phospho-D-ribosyl)imidazole-4-carboxamide [RHEA:18445]
  (6R)-10-formyltetrahydrofolate + 5-amino-1-(5-phospho-beta-D-ribosyl)imidazole-4-carboxamide = 5-formamido-1-(5-phospho-D-ribosyl)imidazole-4-carboxamide + (6S)-5,6,7,8-tetrahydrofolate [RHEA:22192]

Sub-pathway: N(1)-(5-phospho-D-ribosyl)glycinamide from 5-phospho-alpha-D-ribose 1-diphosphate
Step 1 of 2: amidophosphoribosyltransferase (EC 2.4.2.14). Genes: LOC101490699 (A0A1S2XV26), LOC101506531 (A0A1S2Y7W2)
  5-phospho-beta-D-ribosylamine + L-glutamate + diphosphate = 5-phospho-alpha-D-ribose 1-diphosphate + L-glutamine + H2O [RHEA:14905]
Step 2 of 2: phosphoribosylamine--glycine ligase (EC 6.3.4.13). Genes: LOC101495336 (A0A1S2Y3K7), LOC101491186 (A0A1S3DXV4)
  5-phospho-beta-D-ribosylamine + glycine + ATP = N(1)-(5-phospho-beta-D-ribosyl)glycinamide + ADP + phosphate + H(+) [RHEA:17453]

Sub-pathway: N(2)-formyl-N(1)-(5-phospho-D-ribosyl)glycinamide from N(1)-(5-phospho-D-ribosyl)glycinamide (10-formyl THF route)
Step 1 of 1: phosphoribosylglycinamide formyltransferase 1 (EC 2.1.2.2). Genes: LOC101500851 (A0A1S2Y403)
  N(1)-(5-phospho-beta-D-ribosyl)glycinamide + (6R)-10-formyltetrahydrofolate = N(2)-formyl-N(1)-(5-phospho-beta-D-ribosyl)glycinamide + (6S)-5,6,7,8-tetrahydrofolate + H(+) [RHEA:15053]

Sub-pathway: 5-amino-1-(5-phospho-D-ribosyl)imidazole from N(2)-formyl-N(1)-(5-phospho-D-ribosyl)glycinamide
Step 1 of 2: phosphoribosylformylglycinamidine synthase (EC 6.3.5.3). Genes: LOC101509746 (A0A1S2YF72)
  N(2)-formyl-N(1)-(5-phospho-beta-D-ribosyl)glycinamide + L-glutamine + ATP + H2O = 2-formamido-N(1)-(5-O-phospho-beta-D-ribosyl)acetamidine + L-glutamate + ADP + phosphate + H(+) [RHEA:17129]
Step 2 of 2: phosphoribosylformylglycinamidine cyclo-ligase (EC 6.3.3.1). Genes: LOC101490723 (A0A1S2Y8A8), LOC101504000 (A0A1S2YTY6)
  2-formamido-N(1)-(5-O-phospho-beta-D-ribosyl)acetamidine + ATP = 5-amino-1-(5-phospho-beta-D-ribosyl)imidazole + ADP + phosphate + H(+) [RHEA:23032]

Sub-pathway: 5-amino-1-(5-phospho-D-ribosyl)imidazole-4-carboxylate from 5-amino-1-(5-phospho-D-ribosyl)imidazole (carboxylase route)
Step 1 of 1: phosphoribosylaminoimidazole carboxylase (EC 4.1.1.21). Genes: LOC101492527 (A0A1S2XYC5)
  5-amino-1-(5-phospho-D-ribosyl)imidazole-4-carboxylate + H(+) = 5-amino-1-(5-phospho-beta-D-ribosyl)imidazole + CO2 [RHEA:10792]

Sub-pathway: 5-amino-1-(5-phospho-D-ribosyl)imidazole-4-carboxamide from 5-amino-1-(5-phospho-D-ribosyl)imidazole-4-carboxylate
Step 1 of 2: phosphoribosylaminoimidazolesuccinocarboxamide synthase (EC 6.3.2.6). Genes: LOC101503546 (A0A1S2YJH7)
  5-amino-1-(5-phospho-D-ribosyl)imidazole-4-carboxylate + L-aspartate + ATP = (2S)-2-[5-amino-1-(5-phospho-beta-D-ribosyl)imidazole-4-carboxamido]succinate + ADP + phosphate + 2 H(+) [RHEA:22628]
Step 2 of 2: adenylosuccinate lyase (EC 4.3.2.2). Genes: LOC101499539 (A0A1S2XMQ5)
  (2S)-2-[5-amino-1-(5-phospho-beta-D-ribosyl)imidazole-4-carboxamido]succinate = 5-amino-1-(5-phospho-beta-D-ribosyl)imidazole-4-carboxamide + fumarate [RHEA:23920]
  N(6)-(1,2-dicarboxyethyl)-AMP = fumarate + AMP [RHEA:16853]
